EMBL GEMs Thermocrinis minervae DSM 19557: Cysteine Metabolism
Organism: Thermocrinis minervae DSM 19557
11 reactions and 10 genes.
The model file names no subsystems; reactions are grouped by the subsystem or pathway that their identifiers have in BiGG, VMH, KEGG or MetaCyc, so a group may be only a fragment of its pathway.

1. Alanyl aminopeptidase (cys-gly) (AMPTASECG), EC 3.4.13.18
   Cys-Gly + H2O => L-Cysteine + Glycine  (cytosol)
   Genes: WP_079653344.1 or WP_079654258.1

2. Cysteine synthase  Thiosulfate (AHSERL4), EC 2.5.1.47, 2.5.1.49, 4.2.99.8
   O-Acetyl-L-serine + Reduced thioredoxin + Thiosulfate <=> Acetate + L-Cysteine + H+ + Sulfite + Oxidized thioredoxin  (cytosol)

3. Cysteine desulfurase (CYSDSF)
   L-Cysteine => L-Alanine + Sulfur  (cytosol)
   Genes: WP_079653344.1

4. Cysteine transaminase (CYSTA), EC 2.6.1.3
   2-Oxoglutarate + L-Cysteine <=> L-Glutamate + Mercaptopyruvate  (cytosol)
   Genes: WP_079654314.1

5. Sulfate adenyltransferase (SADT2), EC 2.7.7.4
   ATP + GTP + H2O + Sulfate => Adenosine 5'-phosphosulfate + GDP + Phosphate + Diphosphate  (cytosol)
   Genes: WP_079653812.1

6. Adenylyl-sulfate kinase (ADSK), EC 2.7.1.25
   Adenosine 5'-phosphosulfate + ATP => ADP + H+ + 3'-Phosphoadenylyl sulfate  (cytosol)
   Genes: WP_079654621.1

7. Phosphoadenylyl-sulfate reductase (thioredoxin) (PAPSR), EC 1.8.4.8
   3'-Phosphoadenylyl sulfate + Reduced thioredoxin => 2 H+ + Adenosine 3',5'-bisphosphate + Sulfite + Oxidized thioredoxin  (cytosol)
   Genes: WP_079653266.1

8. 3',5'-bisphosphate nucleotidase (BPNT), EC 3.1.3.7
   H2O + Adenosine 3',5'-bisphosphate => AMP + Phosphate  (cytosol)
   Genes: WP_079653495.1

9. Serine O-acetyltransferase (SERAT), EC 2.3.1.30
   Acetyl-CoA + L-Serine <=> O-Acetyl-L-serine + CoA  (cytosol)
   Genes: WP_079654306.1

10. Cysteine synthase (CYSS), EC 2.5.1.65
   O-Acetyl-L-serine + Hydrogen sulfide => Acetate + L-Cysteine + H+  (cytosol)
   Genes: WP_079654059.1

11. O-acetyl-L-serine sulfhydrylase (SLCYSS), EC 2.5.1.47
   O-Acetyl-L-serine + Thiosulfate => Acetate + S-Sulfo-L-cysteine  (cytosol)
   Genes: WP_079653596.1 or WP_079654059.1

Genes: WP_079654621.1, WP_079653344.1, WP_079654258.1, WP_079653495.1, WP_079654059.1, WP_079654314.1, WP_079653266.1, WP_079653812.1, WP_079654306.1, WP_079653596.1